# Cellular respiration > tricarboxylic acid cycle > succinate dehydrogenase complex > assembly

Organism: Trifolium pratense
Source: MapMan bin assignment (PLAZA 5.0)

Cellular respiration > tricarboxylic acid cycle > succinate dehydrogenase complex > assembly > flavinylation factor (SDHAF2) (3):
TPR.G12753, TPR.G21935, TPR.G20580

Cellular respiration > tricarboxylic acid cycle > succinate dehydrogenase complex > assembly > assembly factor (SDHAF4) (2):
- TPR.G1327
- TPR.G14875

Identifier: 2.3.6.2
Parent bin: Cellular respiration > tricarboxylic acid cycle > succinate dehydrogenase complex
Child terms with annotated genes: Cellular respiration > tricarboxylic acid cycle > succinate dehydrogenase complex > assembly > flavinylation factor (SDHAF2) (3); Cellular respiration > tricarboxylic acid cycle > succinate dehydrogenase complex > assembly > assembly factor (SDHAF4) (2)
